Organism: Glycine soja
Source: PlantRegMap
Method: promoter scan with the factor's binding motif, no further support

Genes with the motif in their promoter (1377):
glysoja_044290 glysoja_024981 glysoja_006085 glysoja_001238 glysoja_042903 glysoja_036001 glysoja_012397 glysoja_019124 glysoja_006174 glysoja_027065 glysoja_034644 glysoja_030532 glysoja_019147 glysoja_021929 glysoja_010712 glysoja_025625 glysoja_007777 glysoja_018543 glysoja_021009 glysoja_031863 glysoja_016400 glysoja_003216 glysoja_009185 glysoja_024181 glysoja_014798
glysoja_003318 glysoja_011740 glysoja_000299 glysoja_045719 glysoja_006661 glysoja_039980 glysoja_023706 glysoja_007418 glysoja_011813 glysoja_037172 glysoja_045202 glysoja_009083 glysoja_029079 glysoja_011370 glysoja_026806 glysoja_020515 glysoja_000497 glysoja_019458 glysoja_036276 glysoja_022568 glysoja_031740 glysoja_047478 glysoja_005166 glysoja_020948 glysoja_013015
glysoja_021280 glysoja_007519 glysoja_025403 glysoja_016674 glysoja_041468 glysoja_011594 glysoja_005995 glysoja_046995 glysoja_047391 glysoja_028592 glysoja_008625 glysoja_032382 glysoja_044584 glysoja_013391 glysoja_033059 glysoja_036575 glysoja_022705 glysoja_050292 glysoja_044999 glysoja_008518 glysoja_049738 glysoja_027093 glysoja_014058 glysoja_030034 glysoja_002570
glysoja_028670 glysoja_013473 glysoja_003261 glysoja_008079 glysoja_027107 glysoja_028076 glysoja_007462 glysoja_013527 glysoja_024647 glysoja_050372 glysoja_017888 glysoja_034103 glysoja_006759 glysoja_006098 glysoja_027350 glysoja_028327 glysoja_022081 glysoja_035650 glysoja_008328 glysoja_018030 glysoja_017780 glysoja_016283 glysoja_038451 glysoja_040039 glysoja_019662
glysoja_039183 glysoja_006341 glysoja_041055 glysoja_048758 glysoja_006799 glysoja_001622 glysoja_044906 glysoja_022486 glysoja_035770 glysoja_001137 glysoja_022099 glysoja_019035 glysoja_024159 glysoja_041023 glysoja_022903 glysoja_042013 glysoja_004959 glysoja_043008 glysoja_033813 glysoja_029702 glysoja_009082 glysoja_023542 glysoja_014526 glysoja_005406 glysoja_031609
glysoja_039096 glysoja_019520 glysoja_004618 glysoja_003819 glysoja_038513 glysoja_035272 glysoja_033400 glysoja_029395 glysoja_007952 glysoja_026136 glysoja_007979 glysoja_050286 glysoja_022227 glysoja_039071 glysoja_019858 glysoja_027068 glysoja_001172 glysoja_009936 glysoja_005402 glysoja_007013 glysoja_034745 glysoja_039678 glysoja_035125 glysoja_031007 glysoja_040066
glysoja_029035 glysoja_013559 glysoja_022765 glysoja_000245 glysoja_002615 glysoja_001509 glysoja_040494 glysoja_039056 glysoja_031819 glysoja_044682 glysoja_025613 glysoja_008848 glysoja_020086 glysoja_019273 glysoja_046823 glysoja_015286 glysoja_025299 glysoja_028157 glysoja_045496 glysoja_049090 glysoja_037719 glysoja_028338 glysoja_044394 glysoja_016116 glysoja_024146
glysoja_043179 glysoja_002566 glysoja_011503 glysoja_011763 glysoja_023627 glysoja_024240 glysoja_048402 glysoja_046951 glysoja_042461 glysoja_042610 glysoja_049732 glysoja_027726 glysoja_018041 glysoja_040240 glysoja_013178 glysoja_005318 glysoja_039024 glysoja_015589 glysoja_030918 glysoja_030138 glysoja_017038 glysoja_038469 glysoja_027415 glysoja_025044 glysoja_007891
glysoja_015679 glysoja_029725 glysoja_010452 glysoja_021351 glysoja_021840 glysoja_023215 glysoja_015290 glysoja_005964 glysoja_040739 glysoja_026721 glysoja_044847 glysoja_041524 glysoja_040343 glysoja_005280 glysoja_041784 glysoja_035585 glysoja_040292 glysoja_050319 glysoja_049216 glysoja_035362 glysoja_030703 glysoja_034069 glysoja_001456 glysoja_017999 glysoja_008620
glysoja_034912 glysoja_017149 glysoja_006917 glysoja_042574 glysoja_031606 glysoja_008873 glysoja_005160 glysoja_041239 glysoja_038552 glysoja_032994 glysoja_024160 glysoja_049931 glysoja_044405 glysoja_012436 glysoja_000027 glysoja_019629 glysoja_045639 glysoja_031139 glysoja_036194 glysoja_041672 glysoja_010500 glysoja_038068 glysoja_027872 glysoja_024297 glysoja_031308
glysoja_030566 glysoja_029288 glysoja_013255 glysoja_032580 glysoja_022174 glysoja_028324 glysoja_038112 glysoja_037368 glysoja_023454 glysoja_031329 glysoja_031001 glysoja_014499 glysoja_043194 glysoja_005922 glysoja_041399 glysoja_046649 glysoja_002248 glysoja_028797 glysoja_040077 glysoja_029818 glysoja_017718 glysoja_007882 glysoja_028463 glysoja_003470 glysoja_020471
glysoja_008928 glysoja_042161 glysoja_035436 glysoja_015264 glysoja_023037 glysoja_005628 glysoja_044247 glysoja_005805 glysoja_001905 glysoja_029940 glysoja_009675 glysoja_003180 glysoja_011591 glysoja_037200 glysoja_022463 glysoja_011488 glysoja_043392 glysoja_027328 glysoja_033790 glysoja_042786 glysoja_007561 glysoja_034218 glysoja_011945 glysoja_017096 glysoja_014191
glysoja_005933 glysoja_028246 glysoja_049468 glysoja_035354 glysoja_002593 glysoja_024984 glysoja_031990 glysoja_035153 glysoja_032683 glysoja_048826 glysoja_004831 glysoja_033497 glysoja_019514 glysoja_003249 glysoja_045211 glysoja_035470 glysoja_008373 glysoja_001228 glysoja_025420 glysoja_008680 glysoja_023694 glysoja_013790 glysoja_044730 glysoja_014382 glysoja_042289
glysoja_027939 glysoja_026004 glysoja_047027 glysoja_018128 glysoja_025980 glysoja_013775 glysoja_000228 glysoja_013214 glysoja_049793 glysoja_004493 glysoja_029465 glysoja_018518 glysoja_004950 glysoja_032834 glysoja_042795 glysoja_001394 glysoja_021522 glysoja_023852 glysoja_026843 glysoja_016641 glysoja_018965 glysoja_014676 glysoja_024233 glysoja_026411 glysoja_034389
glysoja_029651 glysoja_007483 glysoja_043485 glysoja_028939 glysoja_037134 glysoja_026254 glysoja_027976 glysoja_033963 glysoja_000580 glysoja_023628 glysoja_034578 glysoja_001239 glysoja_040904 glysoja_009651 glysoja_037656 glysoja_009827 glysoja_045297 glysoja_027659 glysoja_027323 glysoja_004341 glysoja_002795 glysoja_045053 glysoja_036869 glysoja_019602 glysoja_035278
glysoja_017719 glysoja_041402 glysoja_004710 glysoja_027593 glysoja_019587 glysoja_005207 glysoja_028208 glysoja_021787 glysoja_026816 glysoja_035277 glysoja_045673 glysoja_017486 glysoja_007379 glysoja_037643 glysoja_008634 glysoja_001545 glysoja_023232 glysoja_020658 glysoja_041398 glysoja_007933 glysoja_000479 glysoja_048107 glysoja_034556 glysoja_008064 glysoja_009335
glysoja_021497 glysoja_043196 glysoja_043737 glysoja_025802 glysoja_015746 glysoja_041035 glysoja_025590 glysoja_030003 glysoja_024205 glysoja_015156 glysoja_030861 glysoja_035997 glysoja_012146 glysoja_002508 glysoja_002488 glysoja_032247 glysoja_042456 glysoja_032953 glysoja_003680 glysoja_047116 glysoja_036761 glysoja_036610 glysoja_003661 glysoja_050000 glysoja_026724
glysoja_039323 glysoja_017841 glysoja_018042 glysoja_025207 glysoja_039835 glysoja_044223 glysoja_032839 glysoja_004819 glysoja_002177 glysoja_013651 glysoja_006591 glysoja_027405 glysoja_003652 glysoja_032912 glysoja_005604 glysoja_016435 glysoja_032710 glysoja_006077 glysoja_006678 glysoja_031680 glysoja_031761 glysoja_043533 glysoja_047062 glysoja_029038 glysoja_038969
glysoja_030310 glysoja_009325 glysoja_029556 glysoja_042912 glysoja_034637 glysoja_021462 glysoja_014189 glysoja_009710 glysoja_008228 glysoja_022308 glysoja_026857 glysoja_032451 glysoja_044793 glysoja_035258 glysoja_047734 glysoja_030582 glysoja_001699 glysoja_007912 glysoja_050010 glysoja_015482 glysoja_020789 glysoja_027718 glysoja_049086 glysoja_009812 glysoja_029899
glysoja_010011 glysoja_020351 glysoja_017336 glysoja_043154 glysoja_048468 glysoja_020649 glysoja_026635 glysoja_037923 glysoja_044225 glysoja_027886 glysoja_032224 glysoja_016312 glysoja_010560 glysoja_038607 glysoja_045086 glysoja_023981 glysoja_039062 glysoja_045257 glysoja_048106 glysoja_012678 glysoja_044424 glysoja_022676 glysoja_044724 glysoja_029585 glysoja_000823
glysoja_012822 glysoja_003702 glysoja_044353 glysoja_033292 glysoja_006330 glysoja_011470 glysoja_048909 glysoja_029321 glysoja_037536 glysoja_011280 glysoja_006849 glysoja_014146 glysoja_035302 glysoja_020552 glysoja_037166 glysoja_005165 glysoja_029902 glysoja_045695 glysoja_020698 glysoja_003865 glysoja_035667 glysoja_045502 glysoja_005437 glysoja_017477 glysoja_006801
glysoja_008761 glysoja_009090 glysoja_019946 glysoja_047020 glysoja_031994 glysoja_049430 glysoja_018227 glysoja_031696 glysoja_000179 glysoja_045685 glysoja_038876 glysoja_016865 glysoja_011652 glysoja_005571 glysoja_031811 glysoja_045516 glysoja_038059 glysoja_027937 glysoja_027672 glysoja_016148 glysoja_039269 glysoja_038879 glysoja_020975 glysoja_034721 glysoja_029338
glysoja_015595 glysoja_037459 glysoja_017869 glysoja_011434 glysoja_019463 glysoja_033770 glysoja_034844 glysoja_016680 glysoja_003460 glysoja_020425 glysoja_021628 glysoja_046767 glysoja_010902 glysoja_025395 glysoja_025617 glysoja_036238 glysoja_045250 glysoja_021219 glysoja_004243 glysoja_028299 glysoja_017316 glysoja_037095 glysoja_024534 glysoja_016753 glysoja_043686
glysoja_022471 glysoja_038708 glysoja_013380 glysoja_006833 glysoja_022289 glysoja_025463 glysoja_000705 glysoja_027714 glysoja_021388 glysoja_002175 glysoja_042783 glysoja_003551 glysoja_015998 glysoja_026924 glysoja_024384 glysoja_028245 glysoja_008178 glysoja_048250 glysoja_003212 glysoja_043044 glysoja_048097 glysoja_015793 glysoja_016771 glysoja_008798 glysoja_016196
glysoja_037344 glysoja_016673 glysoja_035276 glysoja_044566 glysoja_016748 glysoja_002145 glysoja_000318 glysoja_005154 glysoja_028929 glysoja_000365 glysoja_045400 glysoja_029652 glysoja_002758 glysoja_027426 glysoja_017352 glysoja_048183 glysoja_050204 glysoja_031790 glysoja_013251 glysoja_013686 glysoja_032823 glysoja_016468 glysoja_003632 glysoja_010096 glysoja_016677
glysoja_009486 glysoja_031395 glysoja_001553 glysoja_049432 glysoja_027510 glysoja_011899 glysoja_037922 glysoja_015250 glysoja_032522 glysoja_021961 glysoja_046092 glysoja_028666 glysoja_022226 glysoja_002171 glysoja_036758 glysoja_042186 glysoja_005641 glysoja_035487 glysoja_028258 glysoja_026153 glysoja_024599 glysoja_030257 glysoja_040101 glysoja_024500 glysoja_032040
glysoja_031587 glysoja_026294 glysoja_046146 glysoja_014989 glysoja_004864 glysoja_045087 glysoja_028379 glysoja_006638 glysoja_025271 glysoja_018844 glysoja_004619 glysoja_012139 glysoja_026176 glysoja_013906 glysoja_021805 glysoja_009079 glysoja_003153 glysoja_003169 glysoja_026232 glysoja_021180 glysoja_042314 glysoja_048783 glysoja_009557 glysoja_010178 glysoja_035396
glysoja_015012 glysoja_038859 glysoja_008904 glysoja_037088 glysoja_023343 glysoja_043824 glysoja_034579 glysoja_045312 glysoja_007513 glysoja_034318 glysoja_038159 glysoja_030107 glysoja_036549 glysoja_034892 glysoja_036472 glysoja_024972 glysoja_023931 glysoja_026750 glysoja_045144 glysoja_045441 glysoja_038588 glysoja_007597 glysoja_043514 glysoja_024450 glysoja_004348
glysoja_033083 glysoja_002277 glysoja_029836 glysoja_011809 glysoja_007932 glysoja_033442 glysoja_036997 glysoja_037691 glysoja_041079 glysoja_011599 glysoja_004084 glysoja_006187 glysoja_011960 glysoja_002328 glysoja_036833 glysoja_031083 glysoja_008203 glysoja_027951 glysoja_016489 glysoja_044351 glysoja_012307 glysoja_008357 glysoja_037712 glysoja_029765 glysoja_030633
glysoja_005523 glysoja_037845 glysoja_042418 glysoja_049199 glysoja_027094 glysoja_000184 glysoja_033987 glysoja_016762 glysoja_047092 glysoja_025221 glysoja_026509 glysoja_043990 glysoja_035435 glysoja_007980 glysoja_016241 glysoja_013050 glysoja_021058 glysoja_017745 glysoja_030049 glysoja_040567 glysoja_018746 glysoja_024340 glysoja_016933 glysoja_019730 glysoja_034581
glysoja_027017 glysoja_016646 glysoja_009605 glysoja_050388 glysoja_043078 glysoja_032434 glysoja_008721 glysoja_010754 glysoja_029364 glysoja_006593 glysoja_002964 glysoja_029644 glysoja_024184 glysoja_022001 glysoja_019148 glysoja_006893 glysoja_029370 glysoja_003330 glysoja_032337 glysoja_043819 glysoja_014345 glysoja_021736 glysoja_015009 glysoja_015961 glysoja_046893
glysoja_040643 glysoja_012626 glysoja_021031 glysoja_013239 glysoja_023656 glysoja_000534 glysoja_048012 glysoja_034424 glysoja_008348 glysoja_033907 glysoja_017224 glysoja_041413 glysoja_008034 glysoja_008105 glysoja_045255 glysoja_038263 glysoja_002996 glysoja_041163 glysoja_011671 glysoja_029981 glysoja_032506 glysoja_010220 glysoja_021020 glysoja_047257 glysoja_035240
glysoja_046669 glysoja_033245 glysoja_009546 glysoja_011841 glysoja_029708 glysoja_012576 glysoja_018426 glysoja_043297 glysoja_023199 glysoja_002543 glysoja_024158 glysoja_004334 glysoja_034357 glysoja_026851 glysoja_015557 glysoja_018136 glysoja_034392 glysoja_005035 glysoja_007493 glysoja_048803 glysoja_033389 glysoja_029896 glysoja_003635 glysoja_037554 glysoja_026561
glysoja_032701 glysoja_022191 glysoja_046000 glysoja_028047 glysoja_012884 glysoja_033994 glysoja_039644 glysoja_030354 glysoja_041807 glysoja_010458 glysoja_006269 glysoja_033135 glysoja_039921 glysoja_018984 glysoja_003945 glysoja_044113 glysoja_041705 glysoja_020965 glysoja_006090 glysoja_027408 glysoja_035954 glysoja_022567 glysoja_022443 glysoja_014115 glysoja_006615
glysoja_050364 glysoja_041631 glysoja_015421 glysoja_020403 glysoja_047536 glysoja_032397 glysoja_011239 glysoja_024157 glysoja_014044 glysoja_031736 glysoja_012750 glysoja_020597 glysoja_013833 glysoja_018503 glysoja_020873 glysoja_027331 glysoja_000259 glysoja_020627 glysoja_012389 glysoja_037921 glysoja_026807 glysoja_006412 glysoja_044167 glysoja_015298 glysoja_007604
glysoja_043442 glysoja_024559 glysoja_033889 glysoja_023453 glysoja_012890 glysoja_017308 glysoja_033757 glysoja_006474 glysoja_012664 glysoja_003783 glysoja_047021 glysoja_016681 glysoja_033152 glysoja_017081 glysoja_010909 glysoja_031258 glysoja_035981 glysoja_023949 glysoja_028695 glysoja_000868 glysoja_023268 glysoja_029080 glysoja_041385 glysoja_033317 glysoja_005784
glysoja_016487 glysoja_004667 glysoja_032302 glysoja_001409 glysoja_025094 glysoja_048130 glysoja_002022 glysoja_029786 glysoja_024398 glysoja_011871 glysoja_025032 glysoja_006590 glysoja_005761 glysoja_035237 glysoja_042883 glysoja_008669 glysoja_021752 glysoja_043517 glysoja_015369 glysoja_047963 glysoja_005110 glysoja_015412 glysoja_037064 glysoja_004987 glysoja_035595
glysoja_008227 glysoja_018349 glysoja_029616 glysoja_029041 glysoja_037488 glysoja_022248 glysoja_015837 glysoja_028516 glysoja_011343 glysoja_049536 glysoja_047757 glysoja_029055 glysoja_027429 glysoja_034589 glysoja_039398 glysoja_012861 glysoja_008224 glysoja_010913 glysoja_046855 glysoja_035970 glysoja_021199 glysoja_030686 glysoja_035284 glysoja_024644 glysoja_039074
glysoja_003877 glysoja_000722 glysoja_029738 glysoja_007321 glysoja_033655 glysoja_043727 glysoja_046198 glysoja_031864 glysoja_004381 glysoja_026727 glysoja_002678 glysoja_034243 glysoja_005236 glysoja_006014 glysoja_016036 glysoja_005524 glysoja_048889 glysoja_000877 glysoja_043921 glysoja_010253 glysoja_018410 glysoja_007260 glysoja_008605 glysoja_043667 glysoja_009281
glysoja_023662 glysoja_038044 glysoja_026725 glysoja_020868 glysoja_027424 glysoja_031628 glysoja_019548 glysoja_039819 glysoja_018726 glysoja_013474 glysoja_018850 glysoja_044567 glysoja_013668 glysoja_014925 glysoja_007926 glysoja_047119 glysoja_006086 glysoja_019910 glysoja_036301 glysoja_021879 glysoja_043120 glysoja_036970 glysoja_034190 glysoja_020069 glysoja_044532
glysoja_010267 glysoja_006160 glysoja_043259 glysoja_013301 glysoja_014880 glysoja_018583 glysoja_041120 glysoja_013209 glysoja_021105 glysoja_001621 glysoja_013803 glysoja_011502 glysoja_019649 glysoja_018530 glysoja_041337 glysoja_045828 glysoja_029031 glysoja_034729 glysoja_033495 glysoja_003171 glysoja_015323 glysoja_043425 glysoja_000983 glysoja_019551 glysoja_008925
glysoja_033117 glysoja_014948 glysoja_017547 glysoja_046300 glysoja_028448 glysoja_017563 glysoja_008329 glysoja_029901 glysoja_005474 glysoja_016075 glysoja_001094 glysoja_003955 glysoja_034695 glysoja_006409 glysoja_042308 glysoja_011127 glysoja_043796 glysoja_032816 glysoja_035786 glysoja_016079 glysoja_014422 glysoja_035791 glysoja_032369 glysoja_019159 glysoja_019569
glysoja_023140 glysoja_007815 glysoja_031689 glysoja_008852 glysoja_009686 glysoja_010309 glysoja_000701 glysoja_006565 glysoja_044665 glysoja_013592 glysoja_045337 glysoja_043564 glysoja_031267 glysoja_020656 glysoja_040669 glysoja_006415 glysoja_041968 glysoja_003472 glysoja_037863 glysoja_024235 glysoja_016298 glysoja_050336 glysoja_010729 glysoja_012564 glysoja_025079
glysoja_030080 glysoja_014582 glysoja_041017 glysoja_034727 glysoja_032407 glysoja_043245 glysoja_037694 glysoja_049686 glysoja_042973 glysoja_011758 glysoja_019572 glysoja_046942 glysoja_002304 glysoja_028690 glysoja_022492 glysoja_030951 glysoja_008035 glysoja_013579 glysoja_038977 glysoja_023738 glysoja_029173 glysoja_008236 glysoja_047985 glysoja_023980 glysoja_042964
glysoja_028997 glysoja_047258 glysoja_006634 glysoja_000765 glysoja_048874 glysoja_028158 glysoja_021103 glysoja_033395 glysoja_009152 glysoja_018808 glysoja_043511 glysoja_000603 glysoja_042741 glysoja_045826 glysoja_019652 glysoja_043765 glysoja_041314 glysoja_036373 glysoja_021391 glysoja_034284 glysoja_028464 glysoja_004248 glysoja_037974 glysoja_020897 glysoja_046505
glysoja_026792 glysoja_007415 glysoja_020356 glysoja_010884 glysoja_025854 glysoja_006850 glysoja_035452 glysoja_014408 glysoja_003696 glysoja_033019 glysoja_015750 glysoja_012131 glysoja_040710 glysoja_028532 glysoja_047939 glysoja_031965 glysoja_028032 glysoja_037524 glysoja_013459 glysoja_020610 glysoja_042757 glysoja_003082 glysoja_027192 glysoja_028919 glysoja_040200
glysoja_019424 glysoja_035925 glysoja_027126 glysoja_004536 glysoja_025961 glysoja_006080 glysoja_045198 glysoja_049744 glysoja_030425 glysoja_041949 glysoja_030931 glysoja_038793 glysoja_033362 glysoja_034033 glysoja_025054 glysoja_029737 glysoja_017077 glysoja_041297 glysoja_014604 glysoja_023203 glysoja_035012 glysoja_005686 glysoja_020183 glysoja_036205 glysoja_014243
glysoja_039128 glysoja_041318 glysoja_008371 glysoja_042847 glysoja_031194 glysoja_003909 glysoja_029525 glysoja_032820 glysoja_012799 glysoja_004187 glysoja_007122 glysoja_045285 glysoja_001179 glysoja_003530 glysoja_003967 glysoja_040302 glysoja_036781 glysoja_011077 glysoja_043472 glysoja_038556 glysoja_004645 glysoja_034983 glysoja_011091 glysoja_048678 glysoja_011208
glysoja_014113 glysoja_037667 glysoja_032140 glysoja_008070 glysoja_034744 glysoja_019668 glysoja_041503 glysoja_008511 glysoja_011738 glysoja_045645 glysoja_037795 glysoja_014757 glysoja_028765 glysoja_043211 glysoja_005347 glysoja_043837 glysoja_001105 glysoja_036850 glysoja_005493 glysoja_024418 glysoja_047553 glysoja_042901 glysoja_017621 glysoja_022414 glysoja_038611
glysoja_033351 glysoja_021232 glysoja_007396 glysoja_046947 glysoja_015339 glysoja_028759 glysoja_002507 glysoja_042501 glysoja_009775 glysoja_029606 glysoja_042994 glysoja_025013 glysoja_005311 glysoja_010321 glysoja_016832 glysoja_040072 glysoja_025144 glysoja_016740 glysoja_005446 glysoja_031305 glysoja_044671 glysoja_017085 glysoja_019824 glysoja_047500 glysoja_008739
glysoja_019195 glysoja_032465 glysoja_031074 glysoja_030762 glysoja_017788 glysoja_000034 glysoja_019606 glysoja_036268 glysoja_039149 glysoja_006880 glysoja_035037 glysoja_019605 glysoja_020013 glysoja_038347 glysoja_020374 glysoja_017270 glysoja_009210 glysoja_042415 glysoja_048349 glysoja_013321 glysoja_033026 glysoja_000385 glysoja_014201 glysoja_010066 glysoja_004907
glysoja_042874 glysoja_021521 glysoja_019348 glysoja_010028 glysoja_011544 glysoja_036868 glysoja_042016 glysoja_049684 glysoja_038759 glysoja_036710 glysoja_029319 glysoja_000074 glysoja_040992 glysoja_005783 glysoja_025091 glysoja_003837 glysoja_014036 glysoja_019825 glysoja_002738 glysoja_027483 glysoja_000118 glysoja_031701 glysoja_032229 glysoja_025268 glysoja_024175
glysoja_045433 glysoja_039814 glysoja_022474 glysoja_005164 glysoja_014121 glysoja_011205 glysoja_027548 glysoja_043096 glysoja_003371 glysoja_036436 glysoja_035885 glysoja_038965 glysoja_025050 glysoja_043854 glysoja_013569 glysoja_006058 glysoja_038699 glysoja_013379 glysoja_001231 glysoja_022090 glysoja_019353 glysoja_021286 glysoja_018827 glysoja_023084 glysoja_031140
glysoja_030925 glysoja_026239 glysoja_048102 glysoja_006398 glysoja_018487 glysoja_014878 glysoja_029535 glysoja_043414 glysoja_014825 glysoja_022092 glysoja_001594 glysoja_014387 glysoja_034140 glysoja_006883 glysoja_034149 glysoja_029560 glysoja_012304 glysoja_038706 glysoja_010990 glysoja_004184 glysoja_033402 glysoja_032676 glysoja_003367 glysoja_017836 glysoja_010932
glysoja_033554 glysoja_037993 glysoja_018347 glysoja_012529 glysoja_017717 glysoja_016691 glysoja_044509 glysoja_014372 glysoja_028842 glysoja_029180 glysoja_011882 glysoja_030798 glysoja_033264 glysoja_038274 glysoja_008012 glysoja_009863 glysoja_050196 glysoja_049336 glysoja_012857 glysoja_012148 glysoja_042423 glysoja_017380 glysoja_021226 glysoja_018663 glysoja_018435
glysoja_036413 glysoja_008157

Regulon: glysoja_026150 targets
